MapMan bin: Cell division > asymmetric cell division > regulatory protein (SPCH)
Species: Cucumis sativus
Database: MapMan bin assignment (MapMan store resource 536)
Identifier: 13.8.1
Parent bin: Cell division > asymmetric cell division

Genes assigned to this bin (1):
- csav3_3g021970
